Organism: Ceratophyllum demersum
Source: MapMan bin assignment (PLAZA 5.0)

Reductase (1):
CDE06G0176

Nitrite reductase (1):
CDE09G0425

MapMan bin: Nutrient uptake > nitrogen assimilation > nitrate assimilation
Identifier: 25.1.3
Parent bin: Nutrient uptake > nitrogen assimilation
Child terms with annotated genes: Nutrient uptake > nitrogen assimilation > nitrate assimilation > nitrate reductase (1); Nutrient uptake > nitrogen assimilation > nitrate assimilation > nitrite reductase (1)
